IL5 signaling
Pan troglodytes pathway, WikiPathways WP127
This pathway was inferred from Homo sapiens pathway WP127.gpml (WP127_r142064) with a 95.0% conversion rate.
Classified as: Interleukin mediated signaling pathway; interleukin-5 signaling pathway

Interleukin 5 (IL-5) ligand belongs to the cytokine superfamily. IL-5 is a glycoprotein which belongs to the cytokine superfamily. It possesses the four helical bundle motifs that is conserved among several hematopoietic cytokines. IL-5 plays an important role in the proliferation and differentiation of eosinophils. IL-5 induces terminal maturation of eosinophils, prolongs eosinophils survival by delaying apoptotic death, increases eosinophils adhesion to endothelial cells and enhances eosinophils effector function. IL-5 plays important roles in the pathogenesis of asthma, hypereosinophilic syndromes and eosinophil-dependent inflammatory diseases. IL-5 is produced by eosinophils, mast cells, Th2 cells, Tc2 cells and gamma delta T cells. IL-5 exerts influence on different biological activities by associating with the IL-5 receptor. This receptor is a heterodimeric complex consisting of an alpha chain-IL5RA and a beta chain, CSF2RB, which is shared between IL-5 receptor, IL-3 receptor and granulocyte macrophage colony stimulating factor receptor. Binding of IL-5 to the receptor complex results in the recruitment of adapter proteins including SHC1, GRB2 and SOS1. This leads to the activation of the Ras/Raf/MEK/ERK cascade. Subsequent activation of transcription factors including JUN and ELK-1 regulates the expression of genes involved in the control of cell growth and differentiation. IL-5 stimulation also resulted in the activation of PI3K/AKT/RPS6K pathway resulting in the phosphorylation of RPS6 and regulation of gene expression. JAK phosphorylation and activation is also brought about by IL-5, which in turn results in the activation and nuclear translocation of STAT proteins. The STAT transcription factors are responsible for the expression of early response genes and feedback inhibitor of JAK/STAT pathway. In addition, IL-5 is known to activate various tyrosine kinases such as LYN, BTK and SYK. The interactions and intersections between canonical and non-canonical IL-5 signaling systems are depicted in the pathway map.


Please access this pathway at NetSlim database.

If you use this pathway, please cite the following paper:
Kandasamy, K., Mohan, S. S., Raju, R., Keerthikumar, S., Kumar, G. S. S., Venugopal, A. K., Telikicherla, D., Navarro, J. D., Mathivanan, S., Pecquet, C., Gollapudi, S. K., Tattikota, S. G., Mohan, S., Padhukasahasram, H., Subbannayya, Y., Goel, R., Jacob, H. K. C., Zhong, J., Sekhar, R., Nanjappa, V., Balakrishnan, L., Subbaiah, R., Ramachandra, Y. L., Rahiman, B. A., Prasad, T. S. K., Lin, J., Houtman, J. C. D., Desiderio, S., Renauld, J., Constantinescu, S. N., Ohara, O., Hirano, T., Kubo, M., Singh, S., Khatri, P., Draghici, S., Bader, G. D., Sander, C., Leonard, W. J. and Pandey, A. (2010). NetPath: A public resource of curated signal transduction pathways.  Genome Biology . 11:R3.

How the pathway is wired (the order is not curated; it follows the arrows of the diagram):
1. IL5RA {P} leads to PIK3R1 {P} (dashed line; IL-5 stimulation causes the activation of PI3K in eosinophils.)
2. IL5RA leads to JAK2 {P} (IL-5 stimulation leads to binding of JAK2 with the IL5 receptor alpha subunit in eosinophils.)
3. IL5RA leads to JAK1 {P}
4. JAK2 {P} leads to JAK2 {P}
5. JAK2 {P} leads to STAT1 {P} (dashed line)
6. JAK2 {P} leads to STAT5A {P} (dashed line)
7. STAT5A {P} leads to STAT5B {P}
8. STAT5B {P} leads to STAT5A (dashed line; IL-5 stimulation leads to activation and translocation of STAT5A from the cytoplasm to the nucleus in eosinophil- differentiated cell line AML14.3D10.)
9. CSF2RB {Ub} leads to JAK1 {P} (IL-5 stimulation leads to activation of constitutively associated JAK1 and GM-CSF/IL-3/IL-5 receptor common beta chain in TF-h5R alpha cells.)
10. CSF2RB {Ub} leads to STAT3 {P} (dashed line; Binding of IL-5 to receptor stimulates STAT3 activation.Cytoplasmic proline-rich region of IL-5Rα and the box1 region of the βc subunit are essential for STAT3 activation.)
11. CSF2RB {P} leads to PTPN11 (LOC104001066) {P} + SYK {P}
12. CSF2RB {P} leads to BTK {P} (dashed line; IL-5 stimulation induces activation of BTK in Y16 cells.)
13. PTPN11 (LOC104001066) {P} leads to GRB2 (IL-5 stimulation leads to tyrosine phosphorylation of SHP-2 and subsequent association with Grb2 through its SH2 domain in eosinophils.)
14. GRB2 leads to SHC1 {P}
15. GRB2 leads to SOS1
16. SOS1 leads to KRAS {GTP}
17. KRAS {GTP} leads to RAF1 {P} (IL-5 stimulation leads to activation and association of H-Ras with Raf-1 in eosinophils.)
18. RAF1 {P} leads to MAP2K1 (dashed line; Activation of RAF induces the phosphorylation and activation of MEKs)
19. PIK3CG leads to AKT1 {P} (dashed line)
20. AKT1 {P} leads to GSK3B {P} (dashed line)
21. AKT1 {P} leads to GSK3A {P} + FOXO3 {P} (dashed line)
22. AKT1 {P} leads to MAPT (dashed line)
23. MAPT leads to RPS6KA1 {P} (dashed line)
24. SPRED1 inhibits RAF1 {P} (SPRED-1 interacts with RAF-1 and inhibits it in Y-16 cells.)
25. MAP2K2 {P} leads to MAPK1 {P} (dashed line; Raf-1 on activation regulates ERKs through activation of MEKs. ERK is a positive regulator of c-fos induction.)
26. RPS6KB2 leads to RPS6 (dashed line)
27. RPS6 leads to AKT dependent (dashed line)
28. MAPK3 {P} leads to ELK1 {P} (dashed line)
29. MAPK3 {P} leads to JUN {P} (dashed line)
30. MAPK3 {P} leads to Ras-MAPK cascade dependent (dashed line; Raf-1 on activation regulates ERKs through activation of MEKs. ERK is a positive regulator of c-fos induction.)
31. STAT5B -> MYC RNA (transcription/translation) (IL5 activation induces JAK2 mediated induction of MYC in he)
32. STAT5B -> FOS RNA (transcription/translation) (IL-5 stimulation leads to upregulation of PIM-1 through JAK/STAT pathway in eosinophils.)
33. gene expression -> BCL2 RNA (transcription/translation) (IL5 activation induces BCL2 expression in eosinophils.)
34. gene expression -> FOS RNA (transcription/translation) (IL5 activation induces upregulation of FOS expression through the ras/MAPK pathway in human airway smooth muscle cells.)
35. gene expression -> JUN RNA (transcription/translation) (IL5 activation induces JUN expression through the ras/MAPK pathway in human airway smooth muscle cells.)
36. LYN leads to CSF2RB {Ub} (IL-5 stimulation leads to association of Lyn with IL-5 receptor beta subunit and subsequent phosphorylation in human eosinophils.; IL-5 stimulation leads to binding of Lyn with the GM-CSF/IL-3/IL-5 receptor common beta chain in eosinophils.)
37. LYN leads to LYN
38. LYN leads to SYK {P}

Members (40): STAT5B, STAT5A, RPS6KB1, MAPK3, AKT1, KRAS, PIK3R2, BTK, PIK3R1, RPS6KA1, JAK1, GSK3A, GSK3B, PIK3CG, JAK2, LYN, SPRED1, LOC104001066, ELK1, MAP2K2, SHC1, IL2, JUN, BCL2, RPS6, FOS, MAPT, SOS1, RAF1, MAP2K1, IL5RA, CSF2RB, STAT3, MAPK1, FOXO3, STAT1, GRB2, RPS6KB2, SYK, MYC

Diagram labels: Legend; Protein; mRNA; Enzyme complex; Protein-protein interaction; Leads to through unknown mechanism; Positive regulation of gene expression; Auto catalysis; Phosphorylation; Inhibition; Transport; Induced catalysis; Induced activation; Translocation; Cytoplasm; Nucleus
References:
- Kandasamy K et al. (2010) NetPath: a public resource of curated signal transduction pathways. Genome Biol. PMID 20067622